L-arginine degradation via ADI pathway in Photobacterium frigidiphilum

Class: Amino-acid degradation. Proteins placed by automatic annotation (unreviewed entries).

Sub-pathway: carbamoyl phosphate from L-arginine
Step 1 of 2: arginine deiminase (EC 3.5.3.6). Genes: arcA (C9J12_13415, A0A2T3JFY5)
  L-arginine + H2O = L-citrulline + NH4(+) [RHEA:19597]
